Arginine and proline metabolism - Prescottella soli
KEGG pathway psow00330
Organism: Prescottella soli (Prokaryotes > Bacteria > Actinomycetota > Prescottella)
The steps and any description are KEGG's general ones. This genome's genes are matched to them by orthology.
Only part of this genome's gene assignments is listed here.
Class: Metabolism > Amino acid metabolism

Proline metabolism (module M00972, complete in this genome)
Step 1: L-Ornithine <=> L-Glutamate 5-semialdehyde. L-Ornithine + 2-Oxoglutarate <=> L-Glutamate 5-semialdehyde + L-Glutamate (R00667, EC 2.6.1.13). Catalysed by ornithine--oxo-acid transaminase: rocD (ABI214_20325).
Step 2: L-Glutamate 5-semialdehyde <=> (S)-1-Pyrroline-5-carboxylate. L-Glutamate 5-semialdehyde <=> (S)-1-Pyrroline-5-carboxylate + H2O (R03314). Non-enzymatic.
Step 3: (S)-1-Pyrroline-5-carboxylate <=> L-Proline. L-Proline + NAD+ <=> (S)-1-Pyrroline-5-carboxylate + NADH + H+ (R01248, EC 1.5.1.2). Catalysed by pyrroline-5-carboxylate reductase: proC (ABI214_19110). Alternatively: L-Proline + NADP+ <=> (S)-1-Pyrroline-5-carboxylate + NADPH + H+ (R01251, EC 1.5.1.2). Catalysed by pyrroline-5-carboxylate reductase: proC.
Step 4: L-Proline => (S)-1-Pyrroline-5-carboxylate. Reaction R01253.

GABA biosynthesis, eukaryotes, putrescine => GABA (module M00135, partly present)
Step 1: Putrescine => N-Acetylputrescine. Reaction R01156.
Step 2: N-Acetylputrescine => N4-Acetylaminobutanal. N-Acetylputrescine + H2O + Oxygen <=> N4-Acetylaminobutanal + Ammonia + Hydrogen peroxide (R04025, EC 1.4.3.4). Catalysed by monoamine oxidase: ABI214_04975.
Step 3: N4-Acetylaminobutanal => 4-Acetamidobutanoate. N4-Acetylaminobutanal + NAD+ + H2O <=> 4-Acetamidobutanoate + NADH + H+ (R05050, EC 1.2.1.3). Catalysed by aldehyde dehydrogenase (NAD+): ABI214_17345.
Step 4: 4-Acetamidobutanoate => 4-Aminobutanoate. Reaction R01987.

Further reactions
- L-Glutamate => L-Glutamyl 5-phosphate. ATP + L-Glutamate <=> ADP + L-Glutamyl 5-phosphate (R00239, EC 2.7.2.11). Catalysed by glutamate 5-kinase: proB (ABI214_23575).
- L-Glutamate 5-semialdehyde => L-Glutamate. L-Glutamate 5-semialdehyde + NADP+ + H2O <=> L-Glutamate + NADPH + H+ (R13148, EC 1.2.1.88). Catalysed by 1-pyrroline-5-carboxylate dehydrogenase: pruA (ABI214_06055).
- 4-Guanidinobutanamide => 4-Guanidinobutanoate. 4-Guanidinobutanamide + H2O <=> 4-Guanidinobutanoate + Ammonia (R03180, EC 3.5.1.4). Catalysed by amidase: ABI214_12495, ABI214_13290.
- 4-Aminobutyraldehyde => 4-Aminobutanoate. 4-Aminobutyraldehyde + NADP+ + H2O <=> 4-Aminobutanoate + NADPH + H+ (R01986, EC 1.2.1.3). Catalysed by aldehyde dehydrogenase (NAD+): ABI214_17345.
- 4-Aminobutyraldehyde => 4-Aminobutanoate. 4-Aminobutyraldehyde + NAD+ + H2O <=> 4-Aminobutanoate + NADH + H+ (R02549, EC 1.2.1.3). Catalysed by aldehyde dehydrogenase (NAD+): ABI214_17345.
- L-Glutamate 5-semialdehyde => L-Glutamate. L-Glutamate 5-semialdehyde + NAD+ + H2O <=> L-Glutamate + NADH + H+ (R00245, EC 1.2.1.88). Catalysed by 1-pyrroline-5-carboxylate dehydrogenase: pruA.
- (S)-1-Pyrroline-5-carboxylate => L-Glutamate. (S)-1-Pyrroline-5-carboxylate + NAD+ + 2 H2O <=> L-Glutamate + NADH + H+ (R00707, EC 1.2.1.88). Catalysed by 1-pyrroline-5-carboxylate dehydrogenase: pruA.
- L-1-Pyrroline-3-hydroxy-5-carboxylate => Hydroxyproline. Hydroxyproline + NAD+ <=> L-1-Pyrroline-3-hydroxy-5-carboxylate + NADH + H+ (R03291, EC 1.5.1.2). Catalysed by pyrroline-5-carboxylate reductase: proC.
- L-1-Pyrroline-3-hydroxy-5-carboxylate => Hydroxyproline. Hydroxyproline + NADP+ <=> L-1-Pyrroline-3-hydroxy-5-carboxylate + NADPH + H+ (R03293, EC 1.5.1.2). Catalysed by pyrroline-5-carboxylate reductase: proC.
- L-4-Hydroxyglutamate semialdehyde => L-erythro-4-Hydroxyglutamate. L-erythro-4-Hydroxyglutamate + NADH + H+ <=> L-4-Hydroxyglutamate semialdehyde + NAD+ + H2O (R05051, EC 1.2.1.88). Catalysed by 1-pyrroline-5-carboxylate dehydrogenase: pruA.
- L-1-Pyrroline-3-hydroxy-5-carboxylate => L-erythro-4-Hydroxyglutamate. L-1-Pyrroline-3-hydroxy-5-carboxylate + NAD+ + 2 H2O <=> L-erythro-4-Hydroxyglutamate + NADH + H+ (R04444, EC 1.2.1.88). Catalysed by 1-pyrroline-5-carboxylate dehydrogenase: pruA.
- L-1-Pyrroline-3-hydroxy-5-carboxylate => L-erythro-4-Hydroxyglutamate. L-1-Pyrroline-3-hydroxy-5-carboxylate + NADP+ + 2 H2O <=> L-erythro-4-Hydroxyglutamate + NADPH + H+ (R04445, EC 1.2.1.88). Catalysed by 1-pyrroline-5-carboxylate dehydrogenase: pruA.
- Peptide => L-Proline. Peptide + H2O <=> L-Proline + Peptide (R00135, EC 3.4.11.5). Catalysed by proline iminopeptidase: pip (ABI214_24295).

Modules complete in this genome
- Proline biosynthesis, glutamate => proline (M00015)
- Proline metabolism (M00972)
